EMBL GEMs Halanaerobium kushneri ATCC 700103: Tyrosine metabolism
Organism: Halanaerobium kushneri ATCC 700103
3 reactions and 1 gene.
The model file names no subsystems; reactions are grouped by the subsystem or pathway that their identifiers have in BiGG, VMH, KEGG or MetaCyc, so a group may be only a fragment of its pathway.

1. 4 carboxy 2 hydroxymuconate 6 semialdehyde dehydrogenase, EC 1.2.1.60
   H2O + NAD+ + 2-Hydroxy-5-carboxymethylmuconate-Semialdehyde => 2 H+ + NADH + 5-Carboxymethyl-2-hydroxymuconate  (cytosol)

2. 5 carboxymethyl 2 hydroxymuconate delta isomerase, EC 5.3.3.10
   5-Carboxymethyl-2-hydroxymuconate => 5-Carboxy-2-oxohept-3-enedioate  (cytosol)

3. 2-hydroxyhepta-2,4-diene-1,7-dioate isomerase
   2-Hydroxyhepta-2-4-dienedioate <=> 2-Oxohept-3-ene-1,7-dioate  (cytosol)
   Genes: WP_076543820.1